L-proline biosynthesis in Marinitenerispora sediminis

Class: Amino-acid biosynthesis. Proteins placed by automatic annotation (unreviewed entries).

Sub-pathway: L-glutamate 5-semialdehyde from L-glutamate
Step 1 of 2: glutamate 5-kinase (EC 2.7.2.11). Genes: proB (DEF24_15735, A0A368T3N6)
  L-glutamate + ATP = L-glutamyl 5-phosphate + ADP [RHEA:14877]
Step 2 of 2: glutamate-5-semialdehyde dehydrogenase (EC 1.2.1.41). Genes: proA (DEF24_15740, A0A368T3E7)
  L-glutamate 5-semialdehyde + phosphate + NADP(+) = L-glutamyl 5-phosphate + NADPH + H(+) [RHEA:19541]

Sub-pathway: L-proline from L-glutamate 5-semialdehyde
Step 1 of 1: pyrroline-5-carboxylate reductase (EC 1.5.1.2). Genes: proC (DEF24_23885, A0A368SZE6)
  L-proline + NADP(+) = (S)-1-pyrroline-5-carboxylate + NADPH + 2 H(+) [RHEA:14109]

Not placed at a step:
Other members. Genes: rocD (DEF24_20315, A0A368T163), rocD (DEF24_03365, A0A368TAK7)
